Organism: Saccharomonospora xinjiangensis XJ-54. Proteins placed by automatic annotation (unreviewed entries).

Member. Genes: SacxiDRAFT_0360 (I0UXN8)
  1,2-di-(9Z-octadecenoyl)-sn-glycero-3-cytidine-5'-diphosphate + 1D-myo-inositol 3-phosphate = 1,2-di-(9Z-octadecenoyl)-sn-glycero-3-phospho-(1D-myo-inositol-3-phosphate) + CMP + H(+) [RHEA:61216]
  a CDP-1,2-diacyl-sn-glycerol + 1D-myo-inositol 3-phosphate = a 1,2-diacyl-sn-glycero-3-phospho-(1D-myo-inositol-3-phosphate) + CMP + H(+) [RHEA:60504]

Pathway: phosphatidylinositol phosphate biosynthesis (phospholipid metabolism) in Saccharomonospora xinjiangensis XJ-54.
